Organism: Chlamydomonas reinhardtii
Source: MapMan bin assignment (MapMan 3, JGI v5.5)

Genes assigned to this bin (1):
- CHLRE_12g537200v5 (uncharacterized protein)

MapMan bin: TCA / organic transformation > TCA > 2-oxoglutarate dehydrogenase
Identifier: 8.1.5
Parent bin: TCA / organic transformation > TCA
